Target: Dennd1c
Organism: Mus musculus (translated from human by orthology)
Evidence: text mining, prediction, high-throughput screens or automatic expansion of pathway diagrams; not curated as such by hand
Identifier: Q8CFK6
Protein name: DENN domain-containing protein 1C

Text-mined or predicted regulation:
Transcription factors without a cited paper, each regulates transcription of Dennd1c: Batf, Bcl11a, Bcl3, Chd2, E2f6, Ebf1, Ep300, Irf4, Jund, Max, Mef2a, Mef2c, Myc, Nanog, Nfkb1, Pax5, Rad21, Rfx5, Rxra, Smc3, Sp1, Spi1, Tbp, Tcf12, Usf1, Usf2, Yy1, Zeb1 [ENCODE-distal]; Ctcf [ENCODE-distal, JASPAR, PAZAR, DoRothEA confidence C]; Egr1, Ets1, Tfap2c [PAZAR, DoRothEA confidence D]; Hnf4a [ENCODE-distal, HOCOMOCO, PAZAR, DoRothEA confidence C]